Reactions with no subsystem in Holdemanella porci
Subsystem of 2652276.4 (emmamglass/ProbioticsAndWomensHealth), a genome-scale metabolic model of Holdemanella porci. It holds 76 reactions and 89 genes.
Gene identifiers with a prefix, such as kst:KSMBR1_2007, appear to be sequence matches in KEGG and can belong to other species.

1. 3'(2'),5'-BISPHOSPHATE-NUCLEOTIDASE-RXN (rxn32810_c), EC 3.1.3.7
   H2O + Adenosine 3-5-bisphosphate -> Phosphate + AMP  (cytosol)
   Genes: kst:KSMBR1_2007 or euc:EC1_14550 or dal:Dalk_2742 or anr:Ana3638_12525 or cbv:U729_2785 or aarg:Aargi30884_21950

2. CTP:tRNA cytidylyltransferase (rxn16221_c), EC 2.7.7.72
   CTP + tRNA with a 3' cytidine <-> tRNA with a 3' CC + PPi + H+  (cytosol)
   Genes: euc:EC1_12280

3. ATP:tRNA adenylyltransferase (rxn16223_c), EC 2.7.7.72
   ATP + tRNA with a 3' CC <-> PPi + tRNA with a 3' CCA end + H+  (cytosol)
   Genes: euc:EC1_12280

4. Atp:L-Selenomethione S-Adenosyltransferase (rxn03264_c), EC 2.5.1.6
   Selenomethionine + H2O + ATP <-> Se-Adenosylselenomethionine + Phosphate + PPi + H+  (cytosol)
   Genes: euc:EC1_17700 or ciu:G4D55_00920

5. N-Acetylmuramoyl-Ala amidohydrolase (rxn02875_c), EC 3.5.1.28
   N-Acetylmuramoyl-Ala + H2O <-> N-Acetyl-D-muramoate + L-Alanine  (cytosol)
   Genes: aarg:Aargi30884_16150 or scg:SCI_1345 or cbol:CGC65_22710 or fro:AALO17_27620 or ciu:G4D55_11205 or bmyc:DJ92_2285 or lagl:BEN83_03485 or fro:AALO17_12000 or emt:CPZ25_009740

6. Protein biosynthesis (protein_rxn)
   0.5 L-Alanine + 0.25 L-Arginine + 0.5 L-Asparagine + 0.5 L-Aspartate + 0.05 L-Cysteine + 0.25 L-Glutamine + 0.5 L-Glutamate + 0.5 Glycine + 0.05 L-Histidine + 0.5 L-Isoleucine + 0.5 L-Leucine + 0.5 L-Lysine + 0.25 L-Methionine + 0.5 L-Phenylalanine + 0.25 L-Proline + 0.5 L-Serine + 0.5 L-Threonine + 0.05 L-Tryptophan + 0.25 L-Tyrosine + 0.5 L-Valine + H2O + 20 ATP -> Protein biosynthesis + 20 ADP + 20 Phosphate  (cytosol)

7. Biomass Reaction (biomass_GmNeg)
   0.4 Protein biosynthesis + 0.15 RNA transcription + 0.05 DNA replication + 0.05 Lipid + 0.2 Cofactor Pool + 20 H2O + 20 ATP -> Biomass + 20 ADP + 20 Phosphate  (cytosol)

8. (5-L-Glutamyl)-Peptide:Se-Methylselenocysteine 5-Glutamyltransferase (rxn06817_c), EC 2.3.2.2
   Se-Methylselenocysteine + (5-L-Glutamyl)-peptide <-> 5-L-Glutamyl-Se-methylselenocysteine + Peptide  (cytosol)
   Genes: erb:A4V01_00780

9. gamma-glutamyltranspeptidase family protein (rxn31675_c), EC 2.3.2.2
   Leukotriene C4 + H2O <-> LTD4 + 2-Aminoglutaric acid  (cytosol)
   Genes: erb:A4V01_00780

10. Gamma Glutamyl Beta Aminopropiononitrile Amidohydrolase (rxn31443_c)
   2-Aminoglutaric acid + H+ + L-3-Cyanoalanine -> gamma-Glutamyl-3-aminopropiononitrile + H2O + CO2  (cytosol)
   Genes: erb:A4V01_00780

11. Pled (rxn26310_c), EC 2.7.7.65
   2 GTP <-> cdiGMP + 2 PPi + 2 H+  (cytosol)
   Genes: ges:VT84_21090 or mhaz:BHR79_03895 or slr:L21SP2_3225 or mai:MICA_1955 or ais:BUW96_00030 or wsu:WS0344 or slr:L21SP2_2865 or csq:CSCA_1944 or hyo:NNO_1164 or pser:ABRG53_2373 or cyn:Cyan7425_0280 or tjr:TherJR_1765 or mev:Metev_1159 or gca:Galf_1641 or salq:SYNTR_2283 or dov:DSCO28_27300 or caby:Cabys_1654 or nap:C3L23_05350 or rbe:RBE_0973 or kst:KSMBR1_1896 or amyt:AMYT_2173

12. Nicotinate Nucleotide Pyrophosphate Phosphoribosyltransferase Carboxylating (rxn31437_c)
   3 Quinolinate + H+ + 5 PRPP -> 13 CO + 6 PPi + 3 Nicotinate ribonucleotide  (cytosol)
   Genes: bpro:PMF13cell1_05373

13. 2-Propyn-1-al:NAD+ oxidoreductase (rxn32956_c), EC 1.2.1.3
   2-Propyn-1-al + H2O + NAD <-> Propynoate + NADH + 2 H+  (cytosol)
   Genes: aarg:Aargi30884_10040

14. 6-Phospho-Beta-D-Glucosyl-(1->4)-D-Glucose 6-Phosphoglucohydrolase (rxn15078_c), EC 3.2.1.86
   cellobiose 6-phoshate + H2O <-> beta-D-Glucose + beta-D-Glucose 6-phosphate  (cytosol)
   Genes: fpr:FP2_28840 or asb:RATSFB_0852 or aarg:Aargi30884_17880 or asb:RATSFB_0849 or erb:A4V01_03830 or cbt:CLH_1430 or euc:EC1_20120 or erm:EYR00_01990

15. R08125 (rxn15724_c), EC 3.5.-.-
   Fructoselysine 6-phosphate + H2O <-> D-Lysine + beta-D-Glucose 6-phosphate  (cytosol)
   Genes: ppm:PPSC2_08130

16. Udp-Glucose:D-Glucose-6-Phosphate 1-Alpha-D-Glucosyltransferase (rxn12303_c), EC 2.4.1.15
   UDP-glucose + beta-D-Glucose 6-phosphate <-> UDP + Trehalose 6-phosphate  (cytosol)

17. B-Galactosidase (rxn29965_c), EC 3.2.1.108, 3.2.1.23
   D-Glucose + Galactose -> LACT + H2O  (cytosol)
   Genes: ceu:A7L45_09335

18. ATP:adenylylsulfate 3'-phosphotransferase (rxn03372_c), EC 2.7.1.25
   Adenylylselenate + ATP <-> 3'-Phosphoadenylylselenate + ADP + H+  (cytosol)
   Genes: pmob:HG718_01310 or fer:FNB15_04195 or cfus:CYFUS_006199 or brk:CWS35_01960

19. Udp-N-Acetyl-D-Galactosamine:D-Glucuronyl-N-Acetyl-1,3-Beta-D-Galactosaminylproteoglycan Beta-1,4-N-Acetylgalactosaminyltransferase (rxn06741_c), EC 2.4.1.175
   D-Glucuronyl-N-acetyl-1,3-beta-D-galactosaminylproteoglycan + UDP-N-acetyl-D-galactosamine <-> N-Acetyl-beta-D-galactosaminyl-1,4-beta-D-glucuronyl-N-acetyl-1,3- beta-D-galactosaminylproteoglycan + UDP  (cytosol)
   Genes: this:HZT40_01820 or fbl:Fbal_0446 or ifl:C1H71_08995

20. Alpha-D-Glucuronate:N-Acetyl-Beta-D-Galactosaminyl-(1->4)-Beta-D-Glucuronosyl-Proteoglycan 3-Beta-Glucuronosyltransferase (rxn07241_c), EC 2.4.1.226
   N-Acetyl-beta-D-galactosaminyl-(1->4)-beta-D- glucuronosylproteoglycan + UDPglucuronate <-> beta-D-Glucuronosyl-(1->3)-N-acetyl-beta-D-galactosaminyl-(1->4)- beta-D-glucuronosylproteoglycan + UDP  (cytosol)
   Genes: this:HZT40_01820 or fbl:Fbal_0446 or ifl:C1H71_08995

21. Fructokinase (rxn33497_c), EC 2.7.1.1, 2.7.1.4
   ATP + D-Fructose <-> ADP + H+ + D-fructose-6-phosphate  (cytosol)
   Genes: erb:A4V01_18275

22. Glycodeoxycholate amidohydrolase (rxn03094_c), EC 3.5.1.24
   Glycodeoxycholate + H2O <-> Deoxycholate + Glycine  (cytosol)
   Genes: liv:LIV_2050 or psyt:DSAG12_00399

23. Taurodeoxycholate amidohydrolase (rxn03095_c), EC 3.5.1.24
   Taurodeoxycholate + H2O <-> Taurine + Deoxycholate  (cytosol)
   Genes: liv:LIV_2050 or psyt:DSAG12_00399

24. UDP-glucose:ditrans,octacis-undecaprenyl-phosphate glucose phosphotransferase (rxn16485_c), EC 2.7.8.31
   (2Z,6Z,10Z,14Z,18Z,22Z,26Z,30Z,34E,38E)-3,7,11,15,19,23,27,31,35,39,43-undecamethyltetratetraconta-2,6,10,14,18,22,26,30,34,38,42-undecaen-1-yl phosphate + UDP-glucose <-> alpha-D-Glucopyranosyl-diphospho-ditrans,octacis-undecaprenol + UMP  (cytosol)
   Genes: vbh:CMV30_02080 or boa:Bovatus_00228 or nha:Nham_3064

25. rxn03282 (rxn03282_c), EC 1.1.1.1
   5beta-Cholestane-3alpha,7alpha,26-triol + NAD <-> NADH + H+ + 3alpha,7alpha-Dihydroxy-5beta-cholestan-26-al  (cytosol)
   Genes: bfr:BF1290

26. 3alpha,7alpha-Dihydroxy-5beta-cholestan-26-al:NAD+ oxidoreductase (rxn33557_c), EC 1.2.1.3
   3alpha,7alpha-Dihydroxy-5beta-cholestan-26-al + H2O + NAD <-> 3alpha,7alpha-Dihydroxy-5beta-cholestanate + NADH + 2 H+  (cytosol)
   Genes: aarg:Aargi30884_10040

27. O3-Acetyl-L-serine acetate-lyase (adding hydrogen sulfide) (rxn33241_c), EC 2.5.1.47, 2.5.1.49
   H2S2O3 + O-Acetyl-L-serine + trdrd <-> Sulfite + Acetate + H+ + L-Cysteine + trdox  (cytosol)
   Genes: rum:CK1_31350 or hsd:SD1D_1906 or blab:EYS05_08315 or sgy:Sgly_0909 or cbut:ATN24_11125

28. Hydrogen Sulfide Nadp Oxidoreductase (rxn31408_c)
   3 H2O + NADP + H2S <-> NADPH + 5 H+ + Sulfite  (cytosol)

29. Udp-Glucose:1,2-Diacyl-3-O-(Alpha-D-Glucopyranosyl)-Sn-Glycerol (1->2) Glucosyltransferase (rxn06869_c), EC 2.4.1.208
   1,2-Diacyl-3-O-(alpha-D-glucopyranosyl)-sn-glycerol + UDP-glucose <-> Glcalpha1->2Glcalpha1->3acyl2Gro + UDP  (cytosol)
   Genes: tle:Tlet_0010 or lba:Lebu_0345

30. tRNA-guanine:queuine tRNA-ribosyltransferase (rxn06485_c), EC 2.4.2.29
   Base Q + tRNA guanine <-> tRNA queuine + Guanine  (cytosol)
   Genes: absi:A9CBEGH2_13720 or psf:PSE_3210

31. 4,4'-Diapophytoene:Fad Oxidoreductase (rxn16536_c), EC 1.3.8.2
   (4E,6E,8E,10E,12E,14E,16E,18E,20E)-2,6,10,15,19,23-hexamethyltetracosa-2,4,6,8,10,12,14,16,18,20,22-undecaene + 4 FADH2 -> 4 FAD + Dehydrosqualene  (cytosol)
   Genes: sxy:BE24_13815

32. dTDPglucose 4-epimerase (rxn32605_c), EC 5.1.3.2
   dTDPglucose <-> dTDP-galactose  (cytosol)
   Genes: erm:EYR00_12315 or ccel:CCDG5_0445

33. [enzyme]-S-sulfanylcysteine:tRNA-uridine sulfurtransferase(ATP-hydrolysing) (rxn14132_c), EC 2.8.1.4
   tRNA uridine + C15812 + ATP <-> tRNA containing s2U + C15811 + PPi + AMP  (cytosol)
   Genes: euc:EC1_15460

34. (FeFe)-hydrogenase (rxn35454_c), EC 1.12.7.2, 1.12.99.-
   2 H+ + 2 Reducedferredoxin <-> H2 + 2 Oxidizedferredoxin  (cytosol)
   Genes: nth:Nther_0884

35. rxn41598_c, EC 1.18.6.2
   40 H2O + 40 ATP + N2 + 12 Reduced-ferredoxins <-> 40 ADP + 40 Phosphate + 2 NH3 + 26 H+ + 3 H2 + 12 Oxidized-ferredoxins  (cytosol)

36. ATP:N-acetyl-D-glucosamine 1-phosphotransferase (rxn15882_c), EC 2.7.1.162
   ATP + N-Acetyl-beta-D-glucosamine <-> 2-acetamido-2-deoxy-1-O-phosphonato-alpha-D-glucopyranose + ADP + H+  (cytosol)
   Genes: lacs:H4075_01895

37. Monocarboxylic acid amide amidohydrolase (rxn06522_c), EC 3.5.1.4
   Monocarboxylic acid amide + H2O <-> NH3 + Carboxylic acid  (cytosol)
   Genes: vei:Veis_0353 or lagg:B0E33_10030

38. Acylphosphatase (rxn34191_c), EC 3.6.1.7
   1,3-Bisphospho-D-glycerate + H2O -> 3-Phosphoglycerate + Phosphate + H+  (cytosol)
   Genes: paef:R50345_14440

39. Aconitate Hydratase, Glyoxysome (rxn35518_c), EC 4.2.1.3
   Citrate <-> Isocitrate  (cytosol)
   Genes: euc:EC1_10620

40. Purine-Nucleoside:Phosphate Ribosyltransferase (rxn01684_c), EC 2.4.2.1
   Purine + Ribose 1-phosphate -> Nebularine + Phosphate  (cytosol)
   Genes: aarg:Aargi30884_26290 or ols:Olsu_1422

41. Histidinol dehydrogenase (rxn28381_c), EC 1.1.1.23
   H2O + 2 NAD + L-Histidinol <-> 2 NADH + 3 H+ + L-Histidine  (cytosol)
   Genes: ciu:G4D55_05755

42. NADH:(quinone-acceptor) oxidoreductase (rxn06429_c), EC 1.6.5.2
   Vitamin K + NADH + H+ <-> Reduced Vitamin K + NAD  (cytosol)
   Genes: tom:BWR18_00805

43. diacylglycerol kinase (n-C14:0) (rxn08295_c), EC 2.7.1.107
   1,2-Diacyl-sn-glycerol ditetradecanoyl + ATP <-> 1,2-ditetradecanoyl-sn-glycerol 3-phosphate + ADP  (cytosol)

44. Phospholipase A1 (phosphatidate, n-C14:0) (periplasm) (rxn09124_c), EC 3.1.1.32
   H2O + 1,2-ditetradecanoyl-sn-glycerol 3-phosphate <-> H+ + Myristic acid + 2-tetradecanoyl-sn-glycerol 3-phosphate  (cytosol)

45. Lysophospholipase L2 (2-acylglycerophosphotidate, n-C14:0) (rxn08818_c), EC 3.1.1.5
   2-tetradecanoyl-sn-glycerol 3-phosphate + H2O <-> Myristic acid + 2 H+ + Glycerol-3-phosphate  (cytosol)

46. Phosphatidylglycerol synthase (n-C16:0) (rxn09111_c), EC 2.7.8.5
   CDP-1,2-dihexadecanoylglycerol + Glycerol-3-phosphate <-> Phosphatidylglycerophosphate dihexadecanoyl + CMP  (cytosol)

47. Lipid composition (lipid_rxn)
   0.005 Diglucosyl-1,2 dipalmitoylglycerol + 0.005 Phosphatidylglycerophosphate ditetradecanoyl + 0.005 Phosphatidylglycerophosphate dihexadecanoyl + 0.005 Phosphatidylglycerol dioctadecanoyl + 0.005 Diglucosyl-1,2 dimyristoylglycerol + 0.005 Monoglucosyl-1,2 dipalmitoylglycerol + 0.005 Monoglucosyl-1,2 dimyristoylglycerol -> Lipid  (cytosol)

48. Phosphatidylglycerol synthase (n-C14:0) (rxn09109_c), EC 2.7.8.5
   CDP-1,2-ditetradecanoylglycerol + Glycerol-3-phosphate <-> Phosphatidylglycerophosphate ditetradecanoyl + CMP  (cytosol)

49. Glycerol-3-Phosphate: Acyl-Coa Acyltransferase (16:0) (rxn10202_c), EC 2.3.1.15
   H+ + Glycerol-3-phosphate + Palmitoyl-CoA <-> 1-hexadecanoyl-sn-glycerol 3-phosphate + CoA  (cytosol)

50. palmitoyl-1-acylglycerol-3-phosphate O-acyltransferase (rxn10211_c), EC 2.3.1.51
   Palmitoyl-CoA + 1-hexadecanoyl-sn-glycerol 3-phosphate <-> CoA + 1,2-dihexadecanoyl-sn-glycerol 3-phosphate  (cytosol)

51. diacylglycerol kinase (n-C16:0) (rxn34879_c), EC 2.7.1.107
   1,2-Diacyl-sn-glycerol dihexadecanoyl + ATP <-> 1,2-dihexadecanoyl-sn-glycerol 3-phosphate + ADP  (cytosol)

52. Phospholipase A1 (phosphatidate, n-C16:0) (periplasm) (rxn09126_c), EC 3.1.1.32
   H2O + 1,2-dihexadecanoyl-sn-glycerol 3-phosphate <-> 2-hexadecanoyl-sn-glycerol 3-phosphate + H+ + Palmitate  (cytosol)

53. Fatty acid oxidation (hexadecanoate:ubiquinone) (rxn13698_c)
   7 H2O + ATP + 7 NAD + 8 CoA + Palmitate + 7 Ubiquinone-8 <-> 7 Ubiquinol-8 + 7 NADH + PPi + AMP + 8 Acetyl-CoA + 8 H+  (cytosol)

54. Fatty acid oxidation (double bond on even num. carbon), peroxisomal (rxn09468_c)
   Octadecenoyl-CoA + 8 H2O + 8 NAD + NADPH + 8 O2 + 8 CoA <-> 8 NADH + NADP + 9 Acetyl-CoA + 8 H2O2 + 8 H+  (cytosol)

55. Cofactor Pool (cofactor_rxn)
   0.005 ABEE + 0.005 Mg + 0.005 BIOT + 0.005 PAN + 0.005 Pyridoxol + 0.005 Folate + 0.005 Nicotinamide + 0.005 Riboflavin + 0.005 Thiamin + 0.005 Co2+ + 0.005 Mn2+ + 0.005 Na+ + 0.005 Ca2+ + 0.005 Fe2+ + 0.005 K+ + 0.005 Cl- + 0.005 Acetyl-CoA + 0.0005 CoA + 0.0005 FAD + 0.005 NAD + 0.005 NADH + 0.005 NADP + 0.005 NADPH + 0.005 ATP + 0.005 ADP + 0.5 Phosphate + 0.005 PPi + 0.005 GTP + 0.005 GDP -> Cofactor Pool  (cytosol)

56. Fatty acid oxidation (double bond on odd num. carbon), peroxisomal (rxn09469_c)
   7 H2O + 7 NAD + 6 O2 + 7 CoA + Hexadecenoyl-CoA <-> 7 NADH + 8 Acetyl-CoA + 6 H2O2 + 8 H+  (cytosol)

57. Fatty acid oxidation (tetradecanoate:ubiquinone) (rxn13697_c)
   6 H2O + ATP + 6 NAD + 7 CoA + Myristic acid + 6 Ubiquinone-8 <-> 6 NADH + PPi + AMP + 7 Acetyl-CoA + 7 H+ + 6 Ubiquinol-8  (cytosol)

58. Lysophospholipase L2 (2-acylglycerophosphotidate, n-C16:0) (rxn08820_c), EC 3.1.1.5
   H2O + 2-hexadecanoyl-sn-glycerol 3-phosphate <-> 2 H+ + Glycerol-3-phosphate + Palmitate  (cytosol)

59. CDP-Diacylglycerol pyrophostatase (n-C16:0) (rxn08202_c), EC 3.6.1.26
   CDP-1,2-dihexadecanoylglycerol + H2O <-> CMP + H+ + 1,2-dihexadecanoyl-sn-glycerol 3-phosphate  (cytosol)

60. CDP-Diacylglycerol pyrophostatase (n-C14:0) (rxn08200_c), EC 3.6.1.26
   CDP-1,2-ditetradecanoylglycerol + H2O <-> CMP + H+ + 1,2-ditetradecanoyl-sn-glycerol 3-phosphate  (cytosol)

61. myristoyl-UDP-glucosyltransferase (monoglucosyl) (rxn10281_c)
   UDP-glucose + 1,2-Diacyl-sn-glycerol ditetradecanoyl <-> Monoglucosyl-1,2 dimyristoylglycerol + UDP  (cytosol)

62. myristoyl-UDP-glucosyltransferase (diglucosyl) (rxn10272_c)
   UDP-glucose + Monoglucosyl-1,2 dimyristoylglycerol <-> Diglucosyl-1,2 dimyristoylglycerol + UDP  (cytosol)

63. palmitoyl-UDP-glucosyltransferase (monoglucosyl) (rxn10280_c)
   UDP-glucose + 1,2-Diacyl-sn-glycerol dihexadecanoyl <-> Monoglucosyl-1,2 dipalmitoylglycerol + UDP  (cytosol)

64. palmitoyl-UDP-glucosyltransferase (diglucosyl) (rxn10271_c)
   UDP-glucose + Monoglucosyl-1,2 dipalmitoylglycerol <-> UDP + Diglucosyl-1,2 dipalmitoylglycerol  (cytosol)

65. 3-hydroxyisovaleryl-CoA hydratase (rxn48118_c)
   3-Hydroxyisovaleryl-CoA <-> H2O + Tiglyl-CoA  (cytosol)

66. 2-methyl-branched-chain-acyl-CoA:NAD+ 2-oxidoreductase (rxn02267_c), EC 1.3.1.52
   2-Methylbutyryl-CoA + NAD <-> Tiglyl-CoA + NADH + H+  (cytosol)

67. RNA transcription (rna_rxn)
   0.5 CTP + 0.5 UTP + 2 ATP + 0.5 GTP + H2O -> RNA transcription + 2 ADP + 2 Phosphate + PPi  (cytosol)

68. stearoyl-CoA desaturase (n-C18:0CoA -> n-C18:1CoA) (rxn09458_c)
   NADPH + O2 + 2 H+ + strcoa <-> 2 H2O + NADP + Octadecenoyl-CoA  (cytosol)

69. Deoxycytidine kinase (rxn38868_c), EC 2.7.1.74
   ATP + Deoxycytidine -> H+ + dCMP + dGDP  (cytosol)

70. Sodium Pump (rxn18910_c), EC 3.6.3.9, 7.2.2.l
   3 Na+ [extracellular] + H2O [extracellular] + ATP [cytosol] + 2 K+ [extracellular] <-> 2 K+ [cytosol] + 3 Na+ [cytosol] + ADP [cytosol] + Phosphate [cytosol] + H+ [cytosol]

71. stearoyl-1-acylglycerol-3-phosphate O-acyltransferase (rxn10213_c), EC 2.3.1.51
   H+ + strcoa + 1-octadecanoyl-sn-glycerol 3-phosphate <-> CoA + 1,2-dioctadecanoyl-sn-glycerol 3-phosphate  (cytosol)

72. cardiolipin hydrolase (periplasm, n-C18:0) (rxn08224_c)
   cardiolipin tetraoctadecanoyl + H2O <-> 1,2-dioctadecanoyl-sn-glycerol 3-phosphate + Phosphatidylglycerol dioctadecanoyl  (cytosol)

73. cardiolipin synthase (periplasmic, n-C18:0) (rxn08231_c)
   2 Phosphatidylglycerol dioctadecanoyl <-> Glycerol + cardiolipin tetraoctadecanoyl  (cytosol)

74. Palmitoyl-CoA desaturase (n-C16:0CoA -> n-C16:1CoA) (rxn09459_c)
   NADPH + O2 + 2 H+ + Palmitoyl-CoA <-> Hexadecenoyl-CoA + 2 H2O + NADP  (cytosol)

75. para-aminobenzoate synthetase component II (rxn11258_c)
   L-Glutamine + Chorismate -> Pyruvate + L-Glutamate + H+ + ABEE  (cytosol)

76. DNA replication (dna_rxn)
   dATP + 0.5 dCTP + TTP + 0.5 dGTP + 4 ATP + H2O -> DNA replication + 4 ADP + 4 Phosphate + PPi  (cytosol)